Organism: Capsicum annuum
Source: MapMan bin assignment (PLAZA 5.0)

Genes assigned to this bin (1):
- CAN.G773.29

MapMan bin: Vesicle trafficking > endocytic trafficking > ESCRT-mediated sorting > ESCRT-II complex > component VPS25
Identifier: 22.4.1.2.2
Parent bin: Vesicle trafficking > endocytic trafficking > ESCRT-mediated sorting > ESCRT-II complex
